Organism: Hyphomicrobium denitrificans 1NES1. Proteins placed by automatic annotation (unreviewed entries).

Sub-pathway: GMP from XMP (L-Gln route)
Step 1 of 1: GMP synthase (glutamine-hydrolyzing) (EC 6.3.5.2). Genes: guaA (HYPDE_27118, N0B2D1)
  XMP + L-glutamine + ATP + H2O = GMP + L-glutamate + AMP + diphosphate + 2 H(+) [RHEA:11680]

Pathway: GMP biosynthesis (purine metabolism) in Hyphomicrobium denitrificans 1NES1.
